Peptide metabolism in Clostridium innocuum I46
Subsystem of AGORA2 Clostridium innocuum I46, a genome-scale metabolic model of Clostridium innocuum I46, version 2.01. It holds 18 reactions and 8 genes.

1. Hydrolysis of L-alanyl-L-aspartate (ALAASP1c), EC 3.4.11.23
   L-alanyl-L-aspartate + H2O <=> L-alanine + L-aspartate  (cytosol)
   Genes: (Clostridium_innocuum_I46__.RAST.CDS.2648 or Clostridium_innocuum_I46__.RAST.CDS.3746) or Clostridium_innocuum_I46__.RAST.CDS.3755 or (Clostridium_innocuum_I46__.RAST.CDS.341 or Clostridium_innocuum_I46__.RAST.CDS.2861) or Clostridium_innocuum_I46__.RAST.CDS.311 or Clostridium_innocuum_I46__.RAST.CDS.4772 or (Clostridium_innocuum_I46__.RAST.CDS.3273 or Clostridium_innocuum_I46__.RAST.CDS.4772)

2. Hydrolysis of L-alanyl-L-glutamine (ALAGLN1c), EC 3.4.11.23
   L-alanyl-L-glutamine + H2O <=> L-alanine + L-glutamine  (cytosol)
   Genes: (Clostridium_innocuum_I46__.RAST.CDS.3746 or Clostridium_innocuum_I46__.RAST.CDS.2648) or Clostridium_innocuum_I46__.RAST.CDS.3755 or (Clostridium_innocuum_I46__.RAST.CDS.2861 or Clostridium_innocuum_I46__.RAST.CDS.341) or Clostridium_innocuum_I46__.RAST.CDS.311 or Clostridium_innocuum_I46__.RAST.CDS.4772 or (Clostridium_innocuum_I46__.RAST.CDS.4772 or Clostridium_innocuum_I46__.RAST.CDS.3273)

3. Hydrolysis of L-alanyl-L-glutamate (ALAGLU1c), EC 3.4.11.23
   L-alanyl-L-glutamate + H2O <=> L-alanine + L-glutamate  (cytosol)
   Genes: (Clostridium_innocuum_I46__.RAST.CDS.3746 or Clostridium_innocuum_I46__.RAST.CDS.2648) or Clostridium_innocuum_I46__.RAST.CDS.3755 or (Clostridium_innocuum_I46__.RAST.CDS.2861 or Clostridium_innocuum_I46__.RAST.CDS.341) or Clostridium_innocuum_I46__.RAST.CDS.311 or Clostridium_innocuum_I46__.RAST.CDS.4772 or (Clostridium_innocuum_I46__.RAST.CDS.4772 or Clostridium_innocuum_I46__.RAST.CDS.3273)

4. Hydrolysis of L-alanylglycine (ALAGLY1c), EC 3.4.11.23
   L-alanylglycine + H2O <=> L-alanine + Glycine  (cytosol)
   Genes: (Clostridium_innocuum_I46__.RAST.CDS.3746 or Clostridium_innocuum_I46__.RAST.CDS.2648) or Clostridium_innocuum_I46__.RAST.CDS.3755 or (Clostridium_innocuum_I46__.RAST.CDS.2861 or Clostridium_innocuum_I46__.RAST.CDS.341) or Clostridium_innocuum_I46__.RAST.CDS.311 or Clostridium_innocuum_I46__.RAST.CDS.4772 or (Clostridium_innocuum_I46__.RAST.CDS.3273 or Clostridium_innocuum_I46__.RAST.CDS.4772)

5. Hydrolysis of L-alanyl-L-histidine (ALAHIS1c), EC 3.4.11.23
   L-alanyl-L-histidine + H2O <=> L-alanine + L-histidine  (cytosol)
   Genes: (Clostridium_innocuum_I46__.RAST.CDS.2648 or Clostridium_innocuum_I46__.RAST.CDS.3746) or Clostridium_innocuum_I46__.RAST.CDS.3755 or (Clostridium_innocuum_I46__.RAST.CDS.2861 or Clostridium_innocuum_I46__.RAST.CDS.341) or Clostridium_innocuum_I46__.RAST.CDS.311 or Clostridium_innocuum_I46__.RAST.CDS.4772 or (Clostridium_innocuum_I46__.RAST.CDS.3273 or Clostridium_innocuum_I46__.RAST.CDS.4772)

6. Hydrolysis of L-alanyl-L-leucine (ALALEU1c), EC 3.4.11.23
   L-alanyl-L-leucine + H2O <=> L-alanine + L-leucine  (cytosol)
   Genes: (Clostridium_innocuum_I46__.RAST.CDS.3746 or Clostridium_innocuum_I46__.RAST.CDS.2648) or Clostridium_innocuum_I46__.RAST.CDS.3755 or (Clostridium_innocuum_I46__.RAST.CDS.2861 or Clostridium_innocuum_I46__.RAST.CDS.341) or Clostridium_innocuum_I46__.RAST.CDS.311 or Clostridium_innocuum_I46__.RAST.CDS.4772 or (Clostridium_innocuum_I46__.RAST.CDS.4772 or Clostridium_innocuum_I46__.RAST.CDS.3273)

7. Hydrolysis of L-alanyl-L-threonine (ALATHR1c), EC 3.4.11.23
   L-alanyl-L-threonine + H2O <=> L-alanine + L-threonine  (cytosol)
   Genes: (Clostridium_innocuum_I46__.RAST.CDS.2648 or Clostridium_innocuum_I46__.RAST.CDS.3746) or Clostridium_innocuum_I46__.RAST.CDS.3755 or (Clostridium_innocuum_I46__.RAST.CDS.341 or Clostridium_innocuum_I46__.RAST.CDS.2861) or Clostridium_innocuum_I46__.RAST.CDS.311 or Clostridium_innocuum_I46__.RAST.CDS.4772 or (Clostridium_innocuum_I46__.RAST.CDS.3273 or Clostridium_innocuum_I46__.RAST.CDS.4772)

8. Hydrolysis of L-methionyl-L-alanine (METALA1c), EC 3.4.11.23
   H2O + L-methionyl-L-alanine <=> L-alanine + L-methionine  (cytosol)
   Genes: (Clostridium_innocuum_I46__.RAST.CDS.3746 or Clostridium_innocuum_I46__.RAST.CDS.2648) or Clostridium_innocuum_I46__.RAST.CDS.3755 or (Clostridium_innocuum_I46__.RAST.CDS.2861 or Clostridium_innocuum_I46__.RAST.CDS.341) or Clostridium_innocuum_I46__.RAST.CDS.311 or Clostridium_innocuum_I46__.RAST.CDS.4772 or (Clostridium_innocuum_I46__.RAST.CDS.3273 or Clostridium_innocuum_I46__.RAST.CDS.4772)

9. Hydrolysis of Glycyl-L-methionine (GLYMET1c), EC 3.4.11.23
   Glycyl-L-methionine + H2O <=> Glycine + L-methionine  (cytosol)
   Genes: (Clostridium_innocuum_I46__.RAST.CDS.3746 or Clostridium_innocuum_I46__.RAST.CDS.2648) or Clostridium_innocuum_I46__.RAST.CDS.3755 or (Clostridium_innocuum_I46__.RAST.CDS.2861 or Clostridium_innocuum_I46__.RAST.CDS.341) or Clostridium_innocuum_I46__.RAST.CDS.311 or Clostridium_innocuum_I46__.RAST.CDS.4772 or (Clostridium_innocuum_I46__.RAST.CDS.4772 or Clostridium_innocuum_I46__.RAST.CDS.3273)

10. Hydrolysis of Glycyl-L-asparagine (GLYASN1c), EC 3.4.11.23
   Glycyl-L-asparagine + H2O <=> L-asparagine + Glycine  (cytosol)
   Genes: (Clostridium_innocuum_I46__.RAST.CDS.3746 or Clostridium_innocuum_I46__.RAST.CDS.2648) or Clostridium_innocuum_I46__.RAST.CDS.3755 or (Clostridium_innocuum_I46__.RAST.CDS.341 or Clostridium_innocuum_I46__.RAST.CDS.2861) or Clostridium_innocuum_I46__.RAST.CDS.311 or Clostridium_innocuum_I46__.RAST.CDS.4772 or (Clostridium_innocuum_I46__.RAST.CDS.3273 or Clostridium_innocuum_I46__.RAST.CDS.4772)

11. Hydrolysis of Glycyl-L-aspartate (GLYASP1c), EC 3.4.11.23
   Glycyl-L-aspartate + H2O <=> L-aspartate + Glycine  (cytosol)
   Genes: (Clostridium_innocuum_I46__.RAST.CDS.3746 or Clostridium_innocuum_I46__.RAST.CDS.2648) or Clostridium_innocuum_I46__.RAST.CDS.3755 or (Clostridium_innocuum_I46__.RAST.CDS.341 or Clostridium_innocuum_I46__.RAST.CDS.2861) or Clostridium_innocuum_I46__.RAST.CDS.311 or Clostridium_innocuum_I46__.RAST.CDS.4772 or (Clostridium_innocuum_I46__.RAST.CDS.4772 or Clostridium_innocuum_I46__.RAST.CDS.3273)

12. Hydrolysis of Glycyl-L-glutamine (GLYGLN1c), EC 3.4.11.23
   Glycyl-L-glutamine + H2O <=> L-glutamine + Glycine  (cytosol)
   Genes: (Clostridium_innocuum_I46__.RAST.CDS.3746 or Clostridium_innocuum_I46__.RAST.CDS.2648) or Clostridium_innocuum_I46__.RAST.CDS.3755 or (Clostridium_innocuum_I46__.RAST.CDS.341 or Clostridium_innocuum_I46__.RAST.CDS.2861) or Clostridium_innocuum_I46__.RAST.CDS.311 or Clostridium_innocuum_I46__.RAST.CDS.4772 or (Clostridium_innocuum_I46__.RAST.CDS.4772 or Clostridium_innocuum_I46__.RAST.CDS.3273)

13. Hydrolysis of Glycyl-L-glutamate (GLYGLU1c), EC 3.4.11.23
   Glycyl-L-glutamate + H2O <=> L-glutamate + Glycine  (cytosol)
   Genes: (Clostridium_innocuum_I46__.RAST.CDS.2648 or Clostridium_innocuum_I46__.RAST.CDS.3746) or Clostridium_innocuum_I46__.RAST.CDS.3755 or (Clostridium_innocuum_I46__.RAST.CDS.2861 or Clostridium_innocuum_I46__.RAST.CDS.341) or Clostridium_innocuum_I46__.RAST.CDS.311 or Clostridium_innocuum_I46__.RAST.CDS.4772 or (Clostridium_innocuum_I46__.RAST.CDS.4772 or Clostridium_innocuum_I46__.RAST.CDS.3273)

14. Hydrolysis of Glycylleucine (GLYLEUHYDROc), EC 3.4.11.2
   Glycylleucine + H2O <=> Glycine + L-leucine  (cytosol)
   Genes: (Clostridium_innocuum_I46__.RAST.CDS.2648 or Clostridium_innocuum_I46__.RAST.CDS.3746) or Clostridium_innocuum_I46__.RAST.CDS.3755 or (Clostridium_innocuum_I46__.RAST.CDS.2861 or Clostridium_innocuum_I46__.RAST.CDS.341) or Clostridium_innocuum_I46__.RAST.CDS.311 or Clostridium_innocuum_I46__.RAST.CDS.4772 or (Clostridium_innocuum_I46__.RAST.CDS.4772 or Clostridium_innocuum_I46__.RAST.CDS.3273)

15. Hydrolysis of Glycylphenylalanine (GLYPHEHYc), EC 3.4.11.2
   Glycylphenylalanine + H2O <=> Glycine + L-phenylalanine  (cytosol)
   Genes: (Clostridium_innocuum_I46__.RAST.CDS.2648 or Clostridium_innocuum_I46__.RAST.CDS.3746) or Clostridium_innocuum_I46__.RAST.CDS.3755 or (Clostridium_innocuum_I46__.RAST.CDS.341 or Clostridium_innocuum_I46__.RAST.CDS.2861) or Clostridium_innocuum_I46__.RAST.CDS.311 or Clostridium_innocuum_I46__.RAST.CDS.4772 or (Clostridium_innocuum_I46__.RAST.CDS.4772 or Clostridium_innocuum_I46__.RAST.CDS.3273)

16. Hydrolysis of Prolylglycine (GLYPROPRO1c), EC 3.4.13.18
   Glycylproline + H2O <=> Glycine + L-proline  (cytosol)
   Genes: (Clostridium_innocuum_I46__.RAST.CDS.3746 or Clostridium_innocuum_I46__.RAST.CDS.2648) or Clostridium_innocuum_I46__.RAST.CDS.3755 or (Clostridium_innocuum_I46__.RAST.CDS.341 or Clostridium_innocuum_I46__.RAST.CDS.2861) or Clostridium_innocuum_I46__.RAST.CDS.311 or Clostridium_innocuum_I46__.RAST.CDS.4772 or (Clostridium_innocuum_I46__.RAST.CDS.3273 or Clostridium_innocuum_I46__.RAST.CDS.4772)

17. Hydrolysis of Glycyl-L-tyrosine (GLYTYR1c), EC 3.4.11.23
   Glycyl-L-tyrosine + H2O <=> Glycine + L-tyrosine  (cytosol)
   Genes: (Clostridium_innocuum_I46__.RAST.CDS.2648 or Clostridium_innocuum_I46__.RAST.CDS.3746) or Clostridium_innocuum_I46__.RAST.CDS.3755 or (Clostridium_innocuum_I46__.RAST.CDS.2861 or Clostridium_innocuum_I46__.RAST.CDS.341) or Clostridium_innocuum_I46__.RAST.CDS.311 or Clostridium_innocuum_I46__.RAST.CDS.4772 or (Clostridium_innocuum_I46__.RAST.CDS.3273 or Clostridium_innocuum_I46__.RAST.CDS.4772)

18. Gly-Cys aminopeptidase (AMPTASEGC)
   Gly-Cys + H2O => L-cysteine + Glycine  (cytosol)
   Genes: (Clostridium_innocuum_I46__.RAST.CDS.2648 or Clostridium_innocuum_I46__.RAST.CDS.3746) or Clostridium_innocuum_I46__.RAST.CDS.3755 or (Clostridium_innocuum_I46__.RAST.CDS.341 or Clostridium_innocuum_I46__.RAST.CDS.2861) or Clostridium_innocuum_I46__.RAST.CDS.311 or Clostridium_innocuum_I46__.RAST.CDS.4772 or (Clostridium_innocuum_I46__.RAST.CDS.3273 or Clostridium_innocuum_I46__.RAST.CDS.4772)